# Redox homeostasis > ascorbate-based redox regulation

Organism: Brassica napus
Source: MapMan bin assignment (PLAZA 5.0)

Redox homeostasis > ascorbate-based redox regulation > ascorbate peroxidase (APX) (23):
A01p02740, A01p42230, A03p28350, A03p45990, A03p61340, A03p63220, A06p05000, A07p42940, A08p35410, A09p30210, A09p66130, C01p03040, C02p17400, C03p34260, C03p57450, C05p05940, C06p51560, C07p59190, C07p60860, C08p03430, C08p50290, C09p00460, C09p38140

Redox homeostasis > ascorbate-based redox regulation > monodehydroascorbate reductase (MDAR) (13):
- A02p35650
- A03p01290
- A03p35750
- A06p40880
- A09p14030
- A09p45950
- C02p54490
- C03p01660
- C03p43420
- C06p20750
- C07p36990
- C08p28140
- C09p16920

Redox homeostasis > ascorbate-based redox regulation > dehydroascorbate reductase (DHAR) (10):
A06p15730 A10p22510 C09p60360 C08p19510 A08p29770 A02p19840 A04p10170 C05p18050 C02p32460 A02p03730

Redox homeostasis > ascorbate-based redox regulation > glutathione reductase (GR) (8):
- A03p43470
- C08p29810
- C04p37910
- C07p13030
- A04p05170
- C03p53430
- A07p08340
- A09p47610

Redox homeostasis > ascorbate-based redox regulation > cyt-b561 electron shuttle hemoprotein (CYBASC) (16):
A01p16840, A02p11940, A03p56100, A04p11520, A06p10780, A07p12680, A08p27130, A09p61830, C01p21120, C02p19940, C03p72730, C04p45260, C05p12680, C07p18870, C07p54430, C08p45470

Redox homeostasis > ascorbate-based redox regulation > ascorbate metabolism (65):
C09p48060, C09p48070, C09p00340, C02p05100, C09p75770, A03p32210, A02p38270, A05p01050, A02p09050, C09p65270, C03p30280, C07p59820, A02p01050, A05p44240, C03p26380, A05p06620, A04p34040, C09p76000, A06p19740, A04p30260, C03p40360, C02p05190, A02p09880, C04p01200, A01p18070,
C07p40110, C03p35160, A02p13900, A03p60080, C01p23030, C03p86470, C04p67600, C02p16420, A03p33170, C07p58030, A03p25370, C07p55110, C04p07730, C04p21160, BNapus_Darmor_BZH_scaffold_122p00070, A03p29100, A05p05780, C02p05150, C04p01190, A03p62160, A08p17470, A03p59970, C04p06720, A03p22280, BNapus_Darmor_BZH_scaffold_99p00090,
A05p45250, A05p15740, C03p72160, C02p22400, C02p15190, C04p71840, A09p00520, A03p56960, A08p20680, A10p13830, C08p10000, A05p01060, A06p38100, C02p57600, C03p39250

Identifier: 10.5
Parent bin: Redox homeostasis
Child terms with annotated genes: Redox homeostasis > ascorbate-based redox regulation > ascorbate peroxidase (APX) (23); Redox homeostasis > ascorbate-based redox regulation > monodehydroascorbate reductase (MDAR) (13); Redox homeostasis > ascorbate-based redox regulation > dehydroascorbate reductase (DHAR) (10); Redox homeostasis > ascorbate-based redox regulation > glutathione reductase (GR) (8); Redox homeostasis > ascorbate-based redox regulation > cyt-b561 electron shuttle hemoprotein (CYBASC) (16); Redox homeostasis > ascorbate-based redox regulation > ascorbate metabolism (65)
